# VEGF signaling pathway - Buceros rhinoceros silvestris (rhinoceros hornbill)
KEGG pathway brhi04370
Organism: Buceros rhinoceros silvestris (rhinoceros hornbill) (Eukaryotes > Animals > Birds > other Telluraves)
Projected from a reference pathway through KEGG orthologs, so not all of it need apply to this organism.
Class: Environmental Information Processing > Signal transduction

## Interactions and regulation (reference wiring, genes placed by orthology)
* Key: -> activation, -| inhibition, => induced expression, =| repressed expression, --- binding, -+- dissociation, ..> indirect effect, -/- lost interaction, ... state change.
* VEGFA -> KDR
* KDR -> PLCG1/PLCG2/104494933 [PLCG1]; PXN; CDC42; PIK3CA group (PIK3CA, PIK3CB, PIK3CD, PIK3R1, PIK3R3, 104499813 [PIK3R1_2_3]); SRC
* PLCG1/PLCG2/104494933 [PLCG1] -> PPP3CC/PPP3CB/PPP3R1; PLA2G4B group (PLA2G4B, PLA2G4F, PLA2G4A, 104491246 [PLA2G4], 104491247 [PLA2G4], 104493601 [PLA2G4], 104493602 [PLA2G4], 104498900 [PLA2G4], 104502198 [PLA2G4]) via Calcium cation
* PLCG1/PLCG2/104494933 [PLCG1] -> 104493344 [PRKCA] via Diacylglycerol
* 104493344 [PRKCA] -> RAF1
* 104493344 [PRKCA] -> 104489450 [SPHK] (phosphorylation)
* 104489450 [SPHK] ..> HRAS/KRAS/104499025 [NRAS]
* HRAS/KRAS/104499025 [NRAS] -> RAF1
* RAF1 -> MAP2K1/MAP2K2 (phosphorylation)
* MAP2K1/MAP2K2 -> MAPK1 (phosphorylation)
* MAPK1 -> PLA2G4B group
* PPP3CC/PPP3CB/PPP3R1 -> NFATC2 (dephosphorylation)
* NFATC2 => PTGS2
* SRC -> PIK3CA group
* PIK3CA group -> RAC2 group (RAC2, RAC3, 104491910 [RAC1], 104494408 [RAC1]); AKT1/104495793 [AKT] via Phosphatidylinositol-3,4,5-trisphosphate
* AKT1/104495793 [AKT] -| CASP9 (phosphorylation)
* CDC42 -> MAPK13 group (MAPK13, MAPK12, 104492731 [P38], 104500087 [P38])
* MAPK13 group -> MAPKAPK2/MAPKAPK3 (phosphorylation)

## Genes
* VEGFA (104489157): vascular endothelial growth factor A [K05448]
* KDR (104500723): vascular endothelial growth factor receptor 2 [K05098; EC 2.7.10.1]
* PLCG1 (104489615): 1-phosphatidylinositol 4,5-bisphosphate phosphodiesterase gamma-1 [K01116; EC 3.1.4.11]
* 104494933: 1-phosphatidylinositol 4,5-bisphosphate phosphodiesterase gamma-1-like [K01116; EC 3.1.4.11]
* PLCG2 (104496950): 1-phosphatidylinositol 4,5-bisphosphate phosphodiesterase gamma-2 [K05859; EC 3.1.4.11]
* 104493344: protein kinase C alpha type [K02677; EC 2.7.11.13]
* 104489450: LOW QUALITY PROTEIN: sphingosine kinase 1-like [K04718; EC 2.7.1.91]
* HRAS (104494437): GTPase HRas [K02833]
* KRAS (104497670): GTPase KRas isoform X1 [K07827]
* 104499025: GTPase NRas [K07828]
* RAF1 (104494904): RAF proto-oncogene serine/threonine-protein kinase [K04366; EC 2.7.11.1]
* MAP2K1 (104490724): dual specificity mitogen-activated protein kinase kinase 1 [K04368; EC 2.7.12.2]
* MAP2K2 (104494663): LOW QUALITY PROTEIN: dual specificity mitogen-activated protein kinase kinase 2 [K04369; EC 2.7.12.2]
* MAPK1 (104490261): mitogen-activated protein kinase 1 [K04371; EC 2.7.11.24]
* PLA2G4B (104490921): cytosolic phospholipase A2 beta [K16342; EC 3.1.1.4]
* 104491246: cytosolic phospholipase A2 epsilon-like [K16342; EC 3.1.1.4]
* 104491247: cytosolic phospholipase A2 epsilon-like [K16342; EC 3.1.1.4]
* 104493601: cytosolic phospholipase A2 epsilon-like [K16342; EC 3.1.1.4]
* 104493602: cytosolic phospholipase A2 epsilon-like [K16342; EC 3.1.1.4]
* PLA2G4F (104497939): cytosolic phospholipase A2 zeta [K16342; EC 3.1.1.4]
* 104498900: cytosolic phospholipase A2 epsilon-like [K16342; EC 3.1.1.4]
* PLA2G4A (104501843): cytosolic phospholipase A2 [K16342; EC 3.1.1.4]
* 104502198: cytosolic phospholipase A2 epsilon-like [K16342; EC 3.1.1.4]
* PPP3CC (104489392): serine/threonine-protein phosphatase 2B catalytic subunit gamma isoform [K04348; EC 3.1.3.16]
* PPP3CB (104497501): serine/threonine-protein phosphatase 2B catalytic subunit beta isoform isoform X1 [K04348; EC 3.1.3.16]
* PPP3R1 (104492949): calcineurin subunit B type 1 [K06268]
* NFATC2 (104496407): nuclear factor of activated T-cells, cytoplasmic 2 [K17332]
* PTGS2 (104490436): prostaglandin G/H synthase 2 [K11987; EC 1.14.99.1]
* PXN (104499902): paxillin [K05760]
* CDC42 (104502304): cell division control protein 42 homolog isoform X1 [K04393]
* MAPK13 (104489576): mitogen-activated protein kinase 13 [K04441; EC 2.7.11.24]
* MAPK12 (104491252): mitogen-activated protein kinase 12 [K04441; EC 2.7.11.24]
* 104492731: mitogen-activated protein kinase 11-like [K04441; EC 2.7.11.24]
* 104500087: mitogen-activated protein kinase 14 [K04441; EC 2.7.11.24]
* MAPKAPK2 (104501961): MAP kinase-activated protein kinase 2 [K04443; EC 2.7.11.1]
* MAPKAPK3 (104497213): MAP kinase-activated protein kinase 3 [K04444; EC 2.7.11.1]
* SRC (104497474): proto-oncogene tyrosine-protein kinase Src [K05704; EC 2.7.10.2]
* PIK3CA (104493463): phosphatidylinositol 4,5-bisphosphate 3-kinase catalytic subunit alpha isoform [K00922; EC 2.7.1.153]
* PIK3CB (104495091): phosphatidylinositol 4,5-bisphosphate 3-kinase catalytic subunit beta isoform [K00922; EC 2.7.1.153]
* PIK3CD (104495564): phosphatidylinositol 4,5-bisphosphate 3-kinase catalytic subunit delta isoform [K00922; EC 2.7.1.153]
* PIK3R1 (104495015): phosphatidylinositol 3-kinase regulatory subunit alpha isoform X1 [K02649]
* 104499813: LOW QUALITY PROTEIN: phosphatidylinositol 3-kinase regulatory subunit beta-like [K02649]
* PIK3R3 (104502170): phosphatidylinositol 3-kinase regulatory subunit gamma [K02649]
* 104491910: rho-related GTP-binding protein RhoG-like [K04392]
* 104494408: ras-related C3 botulinum toxin substrate 1-like [K04392]
* RAC2 (104490600): ras-related C3 botulinum toxin substrate 2 [K07860]
* RAC3 (104493342): ras-related C3 botulinum toxin substrate 3 [K07861]
* 104495793: RAC-gamma serine/threonine-protein kinase [K04456; EC 2.7.11.1]
* AKT1 (104495857): RAC-alpha serine/threonine-protein kinase isoform X1 [K04456; EC 2.7.11.1]
* CASP9 (104495695): caspase-9 [K04399; EC 3.4.22.62]
